Organism: Rattus norvegicus (translated from human by orthology)
Evidence: text mining, prediction, high-throughput screens or automatic expansion of pathway diagrams; not curated as such by hand

Text-mined or predicted regulation:
A0A0G2JSI8 regulates transcription of [this gene product] [HTRIdb, PAZAR, DoRothEA confidence D; PMID 20610535]
A6JFJ9 induces transcription of [this gene product] [ExTRI; PMID 23860260]
Hbp1 induces transcription of [this gene product] [ExTRI; PMID 23860260]
Tp53 (Cellular tumor antigen p53) regulates transcription of [this gene product] [PAZAR, DoRothEA confidence D; PMID 21394211]
Transcription factors without a cited paper, each regulates transcription of [this gene product]: A0A8I5ZMQ8, A6IHU9, Egr1, Esr1, Fos, Foxa1, Gata3, Hnf4a, Mitf, Tfap2c, Zfp263 [PAZAR, DoRothEA confidence D]; Prdm14 [HOCOMOCO, PAZAR, ReMap, DoRothEA confidence B]; Znf24 [ReMap, DoRothEA confidence D]

Target: Matn1
Identifier: F7FNH3